Glutamine biosynthesis in Geotalea uraniireducens Rf4

Genome GCF_000016745.1 (Thermodesulfobacteriota); 6 of 6 orthologous groups present.

- GdhA, Glutamate dehydrogenase (COG0334; EC 1.4.1.2;EC 1.4.1.4): GURA_RS14250 (WP_011939648.1, 449 aa), GURA_RS14735 (WP_011939737.1, 363 aa)
- GlnA, Glutamine synthetase (COG0174; EC 6.3.1.2): GURA_RS11305 (WP_011939107.1, 470 aa)
- GltB1, Glutamate synthase domain 1 (COG0067; EC 1.4.1.13): GURA_RS02020 (WP_011937335.1, 1507 aa), GURA_RS12685 (WP_011939356.1, 371 aa)
- GltB2, Glutamate synthase domain 2 (COG0069; EC 1.4.1.13): GURA_RS02020 (WP_011937335.1, 1507 aa), GURA_RS12700 (WP_011939359.1, 509 aa)
- GltB3, Glutamate synthase domain 3 (COG0070; EC 1.4.1.13): GURA_RS02020 (WP_011937335.1, 1507 aa), GURA_RS12680 (WP_011939355.1, 248 aa)
- GltD, NADPH-dependent glutamate synthase small chain (COG0493; EC 1.4.1.13): GURA_RS05060 (WP_011937929.1, 771 aa), GURA_RS12260 (WP_011939280.1, 471 aa), GURA_RS18550 (WP_011940447.1, 672 aa)
